A KEGG organism pathway
Organism: Chryseobacterium chendengshani (Prokaryotes > Bacteria > Bacteroidota > Chryseobacterium)
Derived from the reference map by orthology, which does not show that the pathway is active here.
Only part of this genome's gene assignments is listed here.

[Reactions]
2-Oxoadipate => Glutaryl-CoA. 2-Oxoadipate + CoA + NAD+ <=> Glutaryl-CoA + CO2 + NADH + H+ (R01933, EC 1.2.1.-). Catalysed by dihydrolipoyl dehydrogenase: lpdA (K0U91_11855), lpdA (K0U91_13395).

This pathway is Tryptophan metabolism - Chryseobacterium chendengshani.
KEGG pathway cchn00380
Class: Metabolism > Amino acid metabolism
